Pentose and glucuronate interconversions - Tenebrio molitor (yellow mealworm)
KEGG pathway tmol00040
Organism: Tenebrio molitor (yellow mealworm) (Eukaryotes > Animals > Insects > Coleoptera)
Projected from a reference pathway through KEGG orthologs, so not all of it need apply to this organism.
Only part of this genome's gene assignments is listed here.
Class: Metabolism > Carbohydrate metabolism

[Glucuronate pathway (uronate pathway) (module M00014, complete in this genome)]
1) UDP-glucose <=> UDP-glucuronate. UDP-glucose + H2O + 2 NAD+ <=> UDP-glucuronate + 2 NADH + 2 H+ (R00286, EC 1.1.1.22). Catalysed by UDPglucose 6-dehydrogenase: sgl (138141484).
2) UDP-glucuronate <=> beta-D-Glucuronoside. UDP-glucuronate + ROH <=> UDP + beta-D-Glucuronoside (R01383, EC 2.4.1.17). Catalysed by glucuronosyltransferase: 138126027, 138130291, 138136672.
3) beta-D-Glucuronoside => D-Glucuronate. H2O + beta-D-Glucuronoside <=> D-Glucuronate + Alcohol (R01478, EC 3.2.1.31). Catalysed by beta-glucuronidase: 138138118, 138138119, 138138192.
4) D-Glucuronate <=> L-Gulonate. L-Gulonate + NADP+ <=> D-Glucuronate + NADPH + H+ (R01481, EC 1.1.1.2). Catalysed by alcohol dehydrogenase (NADP+): 138122838.
5) L-Gulonate <=> 3-Dehydro-L-gulonate. L-Gulonate + NAD+ <=> 3-Dehydro-L-gulonate + NADH + H+ (R02640, EC 1.1.1.45). Catalysed by L-gulonate 3-dehydrogenase: Had1 (138127915).
6) 3-Dehydro-L-gulonate <=> L-Xylulose. Reaction R01905.
7) L-Xylulose <=> Xylitol. Reaction R01904.
8) Xylitol <=> D-Xylulose. Reaction R01896.
9) D-Xylulose <=> D-Xylulose 5-phosphate. ATP + D-Xylulose <=> ADP + D-Xylulose 5-phosphate (R01639, EC 2.7.1.17). Catalysed by xylulokinase: 138136047.

[Further reactions]
- D-Glucose 1-phosphate => UDP-glucose. UTP + D-Glucose 1-phosphate <=> Diphosphate + UDP-glucose (R00289, EC 2.7.7.9). Catalysed by UTP--glucose-1-phosphate uridylyltransferase: UGP (138124102).
- D-Ribulose 5-phosphate <=> D-Xylulose 5-phosphate (R01529, EC 5.1.3.1). Catalysed by ribulose-phosphate 3-epimerase: Rpe (138136825).
- D-Ribulose <=> D-Ribulose 5-phosphate. ATP + D-Ribulose <=> ADP + D-Ribulose 5-phosphate (R01526, EC 2.7.1.47). Catalysed by D-ribulokinase: 138125542.

[Modules complete in this genome]
- Glucuronate pathway (uronate pathway) (M00014)
